One subsystem of EMBL GEMs Dyadobacter crusticola DSM 16708, a genome-scale metabolic model of Dyadobacter crusticola DSM 16708: 3 reactions and 1 gene.
The model file names no subsystems; reactions are grouped by the subsystem or pathway that their identifiers have in BiGG, VMH, KEGG or MetaCyc, so a group may be only a fragment of its pathway.

reaction | equation | compartment | EC | gene rule | PMID
Deoxyadenosine kinase | ATP + Deoxyadenosine => ADP + DAMP + H+ | cytosol | 2.7.1.76 | WP_031527039.1 | -
Deoxyguanosine kinase | ATP + Deoxyguanosine => ADP + DGMP + H+ | cytosol | 2.7.1.113, 2.7.1.145, 2.7.1.74 | - | -
Gnnuc | Guanosine + H2O => Guanine + D-Ribose | cytosol | 3.2.2.8 | - | -

Subsystem: Purine metabolism